One subsystem of EMBL GEMs Pelobacter acetylenicus DSM 3246, a genome-scale metabolic model of Pelobacter acetylenicus DSM 3246: 5 reactions and 1 gene.
The model file names no subsystems; reactions are grouped by the subsystem or pathway that their identifiers have in BiGG, VMH, KEGG or MetaCyc, so a group may be only a fragment of its pathway.

1. Dehydroshikimate dehydratase, EC 4.2.1.118
   3-Dehydroshikimate → H2O + 3,4-Dihydroxybenzoate  (cytosol)

2. Protocatechuate 3 4 dioxygenase, EC 1.13.11.3
   O2 + 3,4-Dihydroxybenzoate → 2 H+ + Cis,cis-Butadiene-1,2,4-tricarboxylate  (cytosol)

3. MUCCY kt, EC 5.5.1.2
   H+ + Cis,cis-Butadiene-1,2,4-tricarboxylate → 4-Carboxymuconolactone  (cytosol)

4. 4CMLCL kt, EC 4.1.1.44
   H+ + 4-Carboxymuconolactone → CO2 + 5-Oxo-4,5-dihydrofuran-2-acetate  (cytosol)

5. 3-oxoadipate enol-lactone hydrolase, EC 3.1.1.24
   H2O + 5-Oxo-4,5-dihydrofuran-2-acetate → H+ + 3-Oxoadipate  (cytosol)
   Genes: WP_072285533.1

Subsystem: Aromatic Compounds Degradation, B Ketoadipate pathway